Malonyl-CoA biosynthesis in Citrobacter koseri ATCC BAA-895

Class: Lipid metabolism. Proteins placed by automatic annotation (unreviewed entries).

Sub-pathway: malonyl-CoA from acetyl-CoA
Step 1 of 1: biotin carboxylase (EC 6.3.4.14). Genes: CKO_04667 (A8AQF4)
  N(6)-biotinyl-L-lysyl-[protein] + hydrogencarbonate + ATP = N(6)-carboxybiotinyl-L-lysyl-[protein] + ADP + phosphate + H(+) [RHEA:13501]
